# Vitamin B6 metabolism - Crateriforma spongiae
KEGG pathway cspn00750
Organism: Crateriforma spongiae (Prokaryotes > Bacteria > Planctomycetota > Crateriforma)
Genes are placed on KEGG's reference pathway by orthology. The organism may not use every step.
Only part of this genome's gene assignments is listed here.
Class: Metabolism > Metabolism of cofactors and vitamins

## Reactions
* 2-Oxo-3-hydroxy-4-phosphobutanoate <=> O-Phospho-4-hydroxy-L-threonine. O-Phospho-4-hydroxy-L-threonine + 2-Oxoglutarate <=> 2-Oxo-3-hydroxy-4-phosphobutanoate + L-Glutamate (R05085, EC 2.6.1.52). Catalysed by phosphoserine aminotransferase: serC (ACLV6H_11380).
* O-Phospho-4-hydroxy-L-threonine => 2-Amino-3-oxo-4-phosphonooxybutyrate. O-Phospho-4-hydroxy-L-threonine + NAD+ <=> 2-Amino-3-oxo-4-phosphonooxybutyrate + NADH + H+ (R05681, EC 1.1.1.262). Catalysed by 4-hydroxythreonine-4-phosphate dehydrogenase: pdxA (ACLV6H_03280).
* 2-Amino-3-oxo-4-phosphonooxybutyrate => 3-Amino-2-oxopropyl phosphate. 2-Amino-3-oxo-4-phosphonooxybutyrate <=> 3-Amino-2-oxopropyl phosphate + CO2 (R07406, EC 1.1.1.262). Catalysed by 4-hydroxythreonine-4-phosphate dehydrogenase: pdxA.
* O-Phospho-4-hydroxy-L-threonine => 4-Hydroxy-L-threonine. O-Phospho-4-hydroxy-L-threonine + H2O <=> 4-Hydroxy-L-threonine + Orthophosphate (R05086, EC 4.2.3.1). Catalysed by threonine synthase: thrC (ACLV6H_11520).
